Organism: Pseudoduganella armeniaca. Proteins placed by automatic annotation (unreviewed entries).

Sub-pathway: isocitrate from oxaloacetate
Step 1 of 2: citrate synthase (unknown stereospecificity) (EC 2.3.3.16); citrate (Si)-synthase (EC 2.3.3.1). Genes: gltA (C9I28_21390, A0A2R4CEL6)
  oxaloacetate + acetyl-CoA + H2O = citrate + CoA + H(+) [RHEA:16845]
Step 1 of 2: citrate synthase (unknown stereospecificity) (EC 2.3.3.16); citrate (Si)-synthase (EC 2.3.3.1); 2-methylcitrate synthase (EC 2.3.3.5). Genes: C9I28_09975 (A0A2R4C903)
  oxaloacetate + acetyl-CoA + H2O = citrate + CoA + H(+) [RHEA:16845]
  propanoyl-CoA + oxaloacetate + H2O = (2S,3S)-2-methylcitrate + CoA + H(+) [RHEA:23780]
Step 2 of 2: aconitate hydratase (EC 4.2.1.3); 2-methylisocitrate dehydratase (EC 4.2.1.99). Genes: acnA (C9I28_21440, A0A2R4CE88)
  citrate = D-threo-isocitrate [RHEA:10336]
  (2S,3R)-3-hydroxybutane-1,2,3-tricarboxylate = 2-methyl-cis-aconitate + H2O [RHEA:17941]

Sub-pathway: succinate from succinyl-CoA (ligase route)
Step 1 of 1: succinate--CoA ligase (ADP-forming) (EC 6.2.1.5); succinate--CoA ligase (GDP-forming) (EC 6.2.1.4). Genes: sucD (C9I28_04385, A0A2R4C601), sucC (C9I28_04380, A0A2R4C673)
  succinate + ATP + CoA = succinyl-CoA + ADP + phosphate [RHEA:17661]
  GTP + succinate + CoA = succinyl-CoA + GDP + phosphate [RHEA:22120]

Sub-pathway: fumarate from succinate (eukaryal route)
Step 1 of 1: succinate dehydrogenase (EC 1.3.5.1). Genes: C9I28_21405 (A0A2R4CEK4)
  a quinone + succinate = fumarate + a quinol [RHEA:40523]

Sub-pathway: (S)-malate from fumarate
Step 1 of 1: fumarate hydratase (EC 4.2.1.2). Genes: fumC (C9I28_09095, A0A2R4C8I0)
  (S)-malate = fumarate + H2O [RHEA:12460]

Not placed at a step:
Other members. Genes: sdhD (C9I28_21410, A0A2R4CE44)

Pathway: tricarboxylic acid cycle (carbohydrate metabolism) in Pseudoduganella armeniaca.
